CDP-diacylglycerol biosynthesis in Nocardioides glacieisoli

Class: Phospholipid metabolism. Proteins placed by automatic annotation (unreviewed entries).

Sub-pathway: CDP-diacylglycerol from sn-glycerol 3-phosphate
Step 3 of 3: phosphatidate cytidylyltransferase (EC 2.7.7.41). Genes: EUA06_01540 (A0A4Q2S3I6)
  a 1,2-diacyl-sn-glycero-3-phosphate + CTP + H(+) = a CDP-1,2-diacyl-sn-glycerol + diphosphate [RHEA:16229]
